Tetrahydrofolylpolyglutamate biosynthesis in Asbolus verrucosus

Class: Cofactor biosynthesis. Proteins placed by automatic annotation (unreviewed entries).

Other members. Genes: BDFB_008039 (A0A482VK84)
